Pathway: Phenylalanine metabolism - Devosia rhodophyticola
KEGG pathway drp00360
Organism: Devosia rhodophyticola (Prokaryotes > Bacteria > Alphaproteobacteria > Devosia)
The steps and any description are KEGG's general ones. This genome's genes are matched to them by orthology.
Class: Metabolism > Amino acid metabolism

## Reactions
  Phenylpyruvate <=> L-Phenylalanine. L-Phenylalanine + 2-Oxoglutarate <=> Phenylpyruvate + L-Glutamate (R00694, EC 2.6.1.1, 2.6.1.57, 2.6.1.9). Catalysed by aspartate aminotransferase: PSQ90_12700; histidinol-phosphate aminotransferase: PSQ90_09750; aromatic-amino-acid transaminase: PSQ90_04070.
  Phenylacetaldehyde <=> Phenylacetic acid. Phenylacetaldehyde + NAD+ + H2O <=> Phenylacetic acid + NADH + H+ (R02536, EC 1.2.1.39). Catalysed by phenylacetaldehyde dehydrogenase: PSQ90_02055.
